A KEGG organism pathway
Organism: Anser cygnoides (swan goose) (Eukaryotes > Animals > Birds > Anseriformes)
Genes are placed on KEGG's reference pathway by orthology. The organism may not use every step.

## Interactions and regulation (reference wiring, genes placed by orthology)
- Key: -> activation, -| inhibition, => induced expression, =| repressed expression, --- binding, -+- dissociation, ..> indirect effect, -/- lost interaction, ... state change.
- SEC13/SEC31B/SEC31A --- SEC23A group (SEC23A, SEC23B, SEC24B, SEC24A, SEC24C, 106038610 [SEC24]); SAR1A/SAR1B
- PREB -> SAR1A/SAR1B
- ERO1A/ERO1B -> P4HB group (P4HB, PDIA4, PDIA6, ERP29, TXNDC5)
- BCAP31 --- the complex of SSR1/SSR2/SSR3 + SEC61A2 group (SEC61A2, SEC61A1, SEC61B, SEC61G)
- SVIP -| UBXN4 group (UBXN4, UBXN2A, UBXN6, NSFL1C); NPLOC4
- SVIP --- VCP/106048536 [VCP]
- UBXN4 group --- VCP/106048536 [VCP]
- NPLOC4 --- VCP/106048536 [VCP]; UFD1
- EIF2AK3 phosphorylates EIF2S1
- EIF2AK3 -> NFE2L2
- EIF2S1 -> ATF4
- ATF4 -> DDIT3
- DDIT3 -| BCL2
- NFE2L2 -> DDIT3
- WFS1 -| ATF6
- ATF6 -> DDIT3
- ERN2/ERN1 -> TRAF2; XBP1
- TRAF2 -> MAP3K5
- MAP3K5 -> MAP2K7
- MAP2K7 -> MAPK10/MAPK8/MAPK9
- XBP1 -> DDIT3

## Genes
- SEC61A2 (106046212): protein transport protein Sec61 subunit alpha isoform X2 [K10956]
- SEC61A1 (106038064): protein transport protein Sec61 subunit alpha [K10956]
- SEC61B (106036024): protein transport protein Sec61 subunit beta [K09481]
- SEC61G (106046414): protein transport protein Sec61 subunit gamma [K07342]
- SEC62 (106031982): translocation protein SEC62 [K12275]
- SEC63 (106032607): translocation protein SEC63 homolog [K09540]
- RPN1 (106037921): dolichyl-diphosphooligosaccharide--protein glycosyltransferase subunit 1 [K12666]
- RPN2 (106040863): dolichyl-diphosphooligosaccharide--protein glycosyltransferase subunit 2 isoform X1 [K12667]
- DAD1 (136786829): dolichyl-diphosphooligosaccharide--protein glycosyltransferase subunit DAD1 [K12668]
- DDOST (106048632): dolichyl-diphosphooligosaccharide--protein glycosyltransferase 48 kDa subunit [K12670]
- STT3A (106040606): dolichyl-diphosphooligosaccharide--protein glycosyltransferase subunit STT3A [K07151; EC 2.4.99.18]
- STT3B (106043315): dolichyl-diphosphooligosaccharide--protein glycosyltransferase subunit STT3B [K07151; EC 2.4.99.18]
- MAGT1 (106038568): magnesium transporter protein 1 isoform X1 [K19478]
- TUSC3 (106035208): tumor suppressor candidate 3 isoform X1 [K19478]
- OSTC (106038614): oligosaccharyltransferase complex subunit OSTC [K26501]
- TMEM258 (106048301): transmembrane protein 258 [K26502]
- MOGS (125180657): mannosyl-oligosaccharide glucosidase [K01228; EC 3.2.1.106]
- CKAP4 (106035931): cytoskeleton-associated protein 4 [K13999]
- RRBP1 (106044751): ribosome-binding protein 1 isoform X1 [K14000]
- SIL1 (106034352): nucleotide exchange factor SIL1 isoform X2 [K14001]
- HYOU1 (106039741): hypoxia up-regulated protein 1 [K09486]
- HSPA5 (106040714): endoplasmic reticulum chaperone BiP isoform X1 [K09490; EC 5.6.1.10]
- DNAJB11 (106039139): dnaJ homolog subfamily B member 11 [K09517]
- DNAJC1 (106030142): dnaJ homolog subfamily C member 1 [K09521]
- DNAJC3 (106049342): dnaJ homolog subfamily C member 3 [K09523]
- DNAJC10 (106030053): dnaJ homolog subfamily C member 10 [K09530; EC 1.8.4.-]
- HSP90B1 (106035887): endoplasmin [K09487]
- 125181874: LOW QUALITY PROTEIN: neutral alpha-glucosidase AB-like [K05546; EC 3.2.1.207]
- 136788729: LOW QUALITY PROTEIN: neutral alpha-glucosidase AB-like [K05546; EC 3.2.1.207]
- CANX (106032811): calnexin [K08054]
- PDIA3 (106048638): protein disulfide-isomerase A3 [K08056; EC 5.3.4.1]
- CALR (106029513): calreticulin [K08057]
- CALR3 (106044940): calreticulin-3 [K08057]
- MAN1A2 (106049769): mannosyl-oligosaccharide 1,2-alpha-mannosidase IB isoform X1 [K01230; EC 3.2.1.113]
- MAN1C1 (106038021): mannosyl-oligosaccharide 1,2-alpha-mannosidase IC [K01230; EC 3.2.1.113]
- MAN1A1 (106032458): mannosyl-oligosaccharide 1,2-alpha-mannosidase IA [K01230; EC 3.2.1.113]
- MAN1B1 (106037118): endoplasmic reticulum mannosyl-oligosaccharide 1,2-alpha-mannosidase isoform X1 [K23741; EC 3.2.1.209]
- LMAN2 (106042737): vesicular integral-membrane protein VIP36 [K10082]
- LMAN1 (106044920): protein ERGIC-53 [K10080]
- PREB (106049898): guanine nucleotide-exchange factor SEC12 isoform X1 [K14003]
- SAR1A (106030652): small COPII coat GTPase SAR1A [K07953; EC 3.6.5.-]
- SAR1B (106032774): small COPII coat GTPase SAR1B [K07953; EC 3.6.5.-]
- SEC13 (106036773): protein SEC13 homolog [K14004]
- SEC31B (106049816): protein transport protein Sec31B isoform X1 [K14005]
- SEC31A (106041893): protein transport protein Sec31A isoform X1 [K14005]
- SEC23A (106038833): protein transport protein Sec23A [K14006]
- SEC23B (106044746): protein transport protein Sec23B [K14006]
- 106038610: protein transport protein Sec24D [K14007]
- SEC24B (106038661): protein transport protein Sec24B isoform X3 [K14007]
- SEC24A (106032775): protein transport protein Sec24A [K14007]
- SEC24C (106033211): protein transport protein Sec24C isoform X1 [K14007]
- UGGT2 (106049340): UDP-glucose:glycoprotein glucosyltransferase 2 isoform X1 [K11718; EC 2.4.1.-]
- UGGT1 (106040318): UDP-glucose:glycoprotein glucosyltransferase 1 isoform X1 [K11718; EC 2.4.1.-]
- EDEM1 (106036703): ER degradation-enhancing alpha-mannosidase-like protein 1 [K10084]
- EDEM2 (106047756): ER degradation-enhancing alpha-mannosidase-like protein 2 [K10085]
- EDEM3 (106034049): ER degradation-enhancing alpha-mannosidase-like protein 3 isoform X1 [K10086]
- P4HB (106046756): protein disulfide-isomerase [K09580; EC 5.3.4.1]
- PDIA4 (106048731): protein disulfide-isomerase A4 [K09582; EC 5.3.4.1]
- PDIA6 (106030814): protein disulfide-isomerase A6 [K09584; EC 5.3.4.1]
- ERP29 (106031402): endoplasmic reticulum resident protein 29 [K09586]
- TXNDC5 (106034852): thioredoxin domain-containing protein 5 isoform X1 [K13984; EC 5.3.4.1]
- ERO1A (106044015): ERO1-like protein alpha isoform X1 [K10950; EC 1.8.4.-]
- ERO1B (106048088): ERO1-like protein beta isoform X1 [K10976; EC 1.8.4.-]
- ERLEC1 (106042259): endoplasmic reticulum lectin 1 [K14008]
- SSR1 (106034853): translocon-associated protein subunit alpha isoform X2 [K13249]
- SSR2 (106049276): translocon-associated protein subunit beta [K13250]
- SSR3 (106043532): translocon-associated protein subunit gamma [K13251]
- BCAP31 (136787432): LOW QUALITY PROTEIN: B-cell receptor-associated protein 31 [K14009]
- TRAM1 (106030605): translocating chain-associated membrane protein 1 [K14010]
- 106041315: translocating chain-associated membrane protein 1-like 1 isoform X1 [K14010]
- DERL1 (106038482): derlin-1 [K11519]
- DERL2 (106041413): derlin-2 [K13989]
- DERL3 (106031293): derlin-3 isoform X1 [K13989]
- UBXN4 (106039330): UBX domain-containing protein 4 isoform X1 [K24348]
- UBXN2A (106044498): UBX domain-containing protein 2A [K24349]
- UBXN6 (106044987): UBX domain-containing protein 6 isoform X1 [K14011]
- NSFL1C (106049372): NSFL1 cofactor p47 [K14012]
- SVIP (106033842): small VCP/p97-interacting protein isoform X1 [K14014]
- 106048536: transitional endoplasmic reticulum ATPase [K13525]
- VCP (125180969): transitional endoplasmic reticulum ATPase [K13525]
- NPLOC4 (106049410): nuclear protein localization protein 4 homolog isoform X1 [K14015]
- UFD1 (106031252): ubiquitin recognition factor in ER-associated degradation protein 1 isoform X1 [K14016]
- HSPA8 (106039820): heat shock cognate 71 kDa protein [K03283]
- DNAJA1 (106040235): dnaJ homolog subfamily A member 1 [K09502]
- 136788154: LOW QUALITY PROTEIN: dnaJ homolog subfamily A member 1-like [K09502]
- DNAJA2 (106039618): dnaJ homolog subfamily A member 2 [K09503]
- DNAJB1 (125181512): LOW QUALITY PROTEIN: dnaJ homolog subfamily B member 1 [K09507]
- DNAJB2 (106029857): dnaJ homolog subfamily B member 2 isoform X3 [K09508]
- DNAJB12 (106031297): dnaJ homolog subfamily B member 12 [K09518]
- DNAJC5B (106030670): dnaJ homolog subfamily C member 5B [K09525]
- DNAJC5 (106040812): dnaJ homolog subfamily C member 5 [K09525]
- DNAJC5G (125181286): dnaJ homolog subfamily C member 5G [K09525]
- HSP90AB1 (106029748): heat shock protein HSP 90-beta [K04079]
- HSP90AA1 (106046988): heat shock protein HSP 90-alpha [K04079]
- HSPA4L (106042435): heat shock 70 kDa protein 4L [K09485]
- HSPH1 (106041157): heat shock protein 105 kDa isoform X1 [K09485]
- BAG1 (106045014): BAG family molecular chaperone regulator 1 isoform X1 [K09555]
- BAG2 (106030413): BAG family molecular chaperone regulator 2 [K09556]
- CRYAA (106036148): alpha-crystallin A chain [K09541]
- CRYAB (106039817): alpha-crystallin B chain [K09542]
- YOD1 (106041323): ubiquitin thioesterase OTU1 [K13719; EC 3.1.2.-]
- PLAA (106043726): phospholipase A-2-activating protein [K14018]
- RAD23B (106040437): UV excision repair protein RAD23 homolog B isoform X3 [K10839]
- RAD23A (136788283): UV excision repair protein RAD23 homolog A [K10839]
- UBQLN4 (106048972): ubiquilin-4 [K04523]
- UBQLN1 (106045368): ubiquilin-1 isoform X1 [K04523]
- 125181577: ubiquilin-1-like isoform X1 [K04523]
- 136789441: ubiquilin-1-like isoform X1 [K04523]
- NGLY1 (106030294): peptide-N(4)-(N-acetyl-beta- glucosaminyl)asparagine amidase isoform X3 [K01456; EC 3.5.1.52]
- ATXN3 (106036577): ataxin-3 isoform X2 [K11863; EC 3.4.22.-]
- UBE4B (106044292): ubiquitin conjugation factor E4 B isoform X1 [K10597; EC 2.3.2.27]
- EIF2AK3 (106033893): eukaryotic translation initiation factor 2-alpha kinase 3 [K08860; EC 2.7.11.1]
- EIF2S1 (106031680): eukaryotic translation initiation factor 2 subunit 1 [K03237]
- NFE2L2 (106030027): nuclear factor erythroid 2-related factor 2 isoform X2 [K05638]
- ATF4 (106035925): cyclic AMP-dependent transcription factor ATF-4 [K04374]
- DDIT3 (106049589): DNA damage-inducible transcript 3 protein [K04452]
- BCL2 (106039908): apoptosis regulator Bcl-2 [K02161]
- ATF6 (106041594): cyclic AMP-dependent transcription factor ATF-6 alpha isoform X1 [K09054]
- WFS1 (106035101): wolframin [K14020]
- MBTPS1 (106043118): membrane-bound transcription factor site-1 protease [K08653; EC 3.4.21.112]
- MBTPS2 (106037836): membrane-bound transcription factor site-2 protease [K07765; EC 3.4.24.85]
- XBP1 (106043879): LOW QUALITY PROTEIN: X-box-binding protein 1 [K09027]
- ERN2 (106046018): serine/threonine-protein kinase/endoribonuclease IRE2 [K08852; EC 2.7.11.1, 3.1.26.-]
- ERN1 (106034606): serine/threonine-protein kinase/endoribonuclease IRE1 [K08852; EC 2.7.11.1, 3.1.26.-]
- TRAF2 (106037085): TNF receptor-associated factor 2 isoform X1 [K03173; EC 2.3.2.27]
- MAP3K5 (106032515): mitogen-activated protein kinase kinase kinase 5 [K04426; EC 2.7.11.25]
- MAP2K7 (125181848): LOW QUALITY PROTEIN: dual specificity mitogen-activated protein kinase kinase 7 [K04431; EC 2.7.12.2]
- MAPK10 (106041872): mitogen-activated protein kinase 10 isoform X3 [K04440; EC 2.7.11.24]
- MAPK8 (106047189): mitogen-activated protein kinase 8 isoform X1 [K04440; EC 2.7.11.24]
- MAPK9 (106032805): mitogen-activated protein kinase 9 isoform X1 [K04440; EC 2.7.11.24]
- CAPN1 (106049805): LOW QUALITY PROTEIN: calpain-1 catalytic subunit [K01367; EC 3.4.22.52]
- CAPN11 (106048204): calpain-11 [K01367; EC 3.4.22.52]
- 136789296: calpain-1 catalytic subunit isoform X1 [K01367; EC 3.4.22.52]
- CAPN2 (106031621): calpain-2 catalytic subunit isoform X1 [K03853; EC 3.4.22.53]
- MARCHF6 (106036559): E3 ubiquitin-protein ligase MARCHF6 isoform X1 [K10661; EC 2.3.2.27]
- UBE2J1 (106035404): ubiquitin-conjugating enzyme E2 J1 [K10578; EC 2.3.2.23]
- UBE2J2 (106044320): ubiquitin-conjugating enzyme E2 J2 [K04554; EC 2.3.2.23]
- UBE2G1 (106041415): ubiquitin-conjugating enzyme E2 G1 isoform X1 [K10575; EC 2.3.2.23]
- UBE2G2 (106039252): ubiquitin-conjugating enzyme E2 G2 isoform X1 [K04555; EC 2.3.2.23]
- SYVN1 (106029455): E3 ubiquitin-protein ligase synoviolin [K10601; EC 2.3.2.27]
- 136788858: E3 ubiquitin-protein ligase synoviolin-like [K10601; EC 2.3.2.27]
- RNF185 (106031340): E3 ubiquitin-protein ligase RNF185 [K10666; EC 2.3.2.27]
- SELENOS (106036505): selenoprotein S [K14025]
- SEL1L (106044545): protein sel-1 homolog 1 isoform X1 [K14026]
- HERPUD1 (106033143): homocysteine-responsive endoplasmic reticulum-resident ubiquitin-like domain member 1 protein isoform X1 [K14027]
- AMFR (106043119): E3 ubiquitin-protein ligase AMFR [K10636; EC 2.3.2.36]
- STUB1 (106033344): E3 ubiquitin-protein ligase CHIP [K09561; EC 2.3.2.27]
- UBE2D1 (106030482): ubiquitin-conjugating enzyme E2 D1 isoform X2 [K06689; EC 2.3.2.23]
- UBE2D3 (106045338): ubiquitin-conjugating enzyme E2 D3 isoform X2 [K06689; EC 2.3.2.23]
- UBE2D2 (106042740): ubiquitin-conjugating enzyme E2 D2 [K06689; EC 2.3.2.23]
- PRKN (106039539): E3 ubiquitin-protein ligase parkin isoform X1 [K04556; EC 2.3.2.31]
- RBX1 (106035919): E3 ubiquitin-protein ligase RBX1 [K03868; EC 2.3.2.32]
- CUL1 (106048734): cullin-1 [K03347]
- SKP1 (106032826): S-phase kinase-associated protein 1 [K03094]
- FBXO2 (106040233): F-box only protein 2 [K10099]
- FBXO44 (106040232): F-box only protein 44 [K10100]

## Compounds on the reference map, across all species
Calcium cation; (Glc)3 (GlcNAc)2 (Man)9 (Asn)1; (Glc)1 (GlcNAc)2 (Man)9 (Asn)1; (GlcNAc)2 (Man)9 (Asn)1; (GlcNAc)2 (Man)5 (Asn)1; (GlcNAc)2 (Man)8 (Asn)1

Name of this pathway: Protein processing in endoplasmic reticulum - Anser cygnoides (swan goose)
KEGG pathway acyg04141
Class: Genetic Information Processing > Folding, sorting and degradation

The endoplasmic reticulum (ER) is a subcellular organelle where proteins are folded with the help of lumenal chaperones. Newly synthesized peptides enter the ER via the sec61 pore and are glycosylated. Correctly folded proteins are packaged into transport vesicles that shuttle them to the Golgi complex. Misfolded proteins are retained within the ER lumen in complex with molecular chaperones. Proteins that are terminally misfolded bind to BiP and are directed toward degradation through the proteasome in a process called ER-associated degradation (ERAD). Accumulation of misfolded proteins in the ER causes ER stress and activates a signaling pathway called the unfolded protein response (UPR). In certain severe situations, however, the protective mechanisms activated by the UPR are not sufficient to restore normal ER function and cells die by apoptosis.

## Related pathways
- N-Glycan biosynthesis; Proteasome; Protein export; Apoptosis
